7,8-dihydroneopterin triphosphate biosynthesis in Trichococcus patagoniensis

Class: Cofactor biosynthesis. Proteins placed by automatic annotation (unreviewed entries).

Sub-pathway: 7,8-dihydroneopterin triphosphate from GTP
Step 1 of 1: GTP cyclohydrolase I (EC 3.5.4.16). Genes: folE (C8U37_10159, A0A2T5IQW0)
  GTP + H2O = 7,8-dihydroneopterin 3'-triphosphate + formate + H(+) [RHEA:17473]
